Lipid IV(A) biosynthesis in Acidovorax kalamii

Class: Glycolipid biosynthesis. Proteins placed by automatic annotation (unreviewed entries).

Sub-pathway: lipid IV(A) from (3R)-3-hydroxytetradecanoyl-[acyl-carrier-protein] and UDP-N-acetyl-alpha-D-glucosamine
Step 1 of 6: acyl-[acyl-carrier-protein]--UDP-N-acetylglucosamine O-acyltransferase (EC 2.3.1.129). Genes: lpxA (CBY09_07325, A0A235ETH9)
  a (3R)-hydroxyacyl-[ACP] + UDP-N-acetyl-alpha-D-glucosamine = a UDP-3-O-[(3R)-3-hydroxyacyl]-N-acetyl-alpha-D-glucosamine + holo-[ACP] [RHEA:67812]
Step 2 of 6: UDP-3-O-acyl-N-acetylglucosamine deacetylase (EC 3.5.1.108). Genes: lpxC (CBY09_08895, A0A235EMB2)
  a UDP-3-O-[(3R)-3-hydroxyacyl]-N-acetyl-alpha-D-glucosamine + H2O = a UDP-3-O-[(3R)-3-hydroxyacyl]-alpha-D-glucosamine + acetate [RHEA:67816]
Step 4 of 6: UDP-2,3-diacylglucosamine diphosphatase (EC 3.6.1.54). Genes: lpxH (CBY09_05865, A0A235EQP5)
  UDP-2-N,3-O-bis[(3R)-3-hydroxytetradecanoyl]-alpha-D-glucosamine + H2O = 2-N,3-O-bis[(3R)-3-hydroxytetradecanoyl]-alpha-D-glucosaminyl 1-phosphate + UMP + 2 H(+) [RHEA:25213]
Step 6 of 6: tetraacyldisaccharide 4'-kinase (EC 2.7.1.130). Genes: lpxK (CBY09_18945, A0A235EK12)
  a lipid A disaccharide + ATP = a lipid IVA + ADP + H(+) [RHEA:67840]
